Glycerophospholipid metabolism in Methanohalophilus mahii DSM 5219

Class: Membrane lipid metabolism. Proteins placed by automatic annotation (unreviewed entries).

Member: geranylgeranylglycerol-phosphate geranylgeranyltransferase (EC 2.5.1.42). Genes: Mmah_1979 (D5E8I6)
  sn-3-O-(geranylgeranyl)glycerol 1-phosphate + (2E,6E,10E)-geranylgeranyl diphosphate = 2,3-bis-O-(geranylgeranyl)-sn-glycerol 1-phosphate + diphosphate [RHEA:18109]
Member: sn-glycerol-1-phosphate dehydrogenase (EC 1.1.1.261). Genes: egsA (Mmah_1407, D5E6W7)
  sn-glycerol 1-phosphate + NADP(+) = dihydroxyacetone phosphate + NADPH + H(+) [RHEA:21416]
  sn-glycerol 1-phosphate + NAD(+) = dihydroxyacetone phosphate + NADH + H(+) [RHEA:21412]
Member: phosphoglycerol geranylgeranyltransferase (EC 2.5.1.41). Genes: Mmah_1962 (D5E8G9)
  sn-glycerol 1-phosphate + (2E,6E,10E)-geranylgeranyl diphosphate = sn-3-O-(geranylgeranyl)glycerol 1-phosphate + diphosphate [RHEA:23404]
Member: CDP-2,3-bis-(O-geranylgeranyl)-sn-glycerol synthase (EC 2.7.7.67). Genes: carS (Mmah_0606, D5EAD0)
  2,3-bis-O-(geranylgeranyl)-sn-glycerol 1-phosphate + CTP + H(+) = CDP-2,3-bis-O-(geranylgeranyl)-sn-glycerol + diphosphate [RHEA:25690]
Member: 2,3-bis-O-geranylgeranyl-sn-glycero-phospholipid reductase (EC 1.3.7.11). Genes: Mmah_1613 (D5E7H1)
  a 2,3-bis-O-phytanyl-sn-glycerol 1-phospholipid + 8 A = a 2,3-bis-O-(geranylgeranyl)-sn-glycerol 1-phospholipid + 8 AH2 [RHEA:64376]
  CDP-2,3-bis-O-(geranylgeranyl)-sn-glycerol + 8 AH2 = CDP-2,3-bis-O-(phytanyl)-sn-glycerol + 8 A [RHEA:84207]
  archaetidylserine + 8 AH2 = 2,3-bis-O-phytanyl-sn-glycero-3-phospho-L-serine + 8 A [RHEA:84215]
  2,3-bis-O-(phytanyl)-sn-glycerol 1-phosphate + 8 oxidized 2[4Fe-4S]-[ferredoxin] = 2,3-bis-O-(geranylgeranyl)-sn-glycerol 1-phosphate + 8 reduced 2[4Fe-4S]-[ferredoxin] + 16 H(+) [RHEA:36159]
  a 2,3-bis-O-phytanyl-sn-glycerol 1-phospholipid + 8 oxidized 2[4Fe-4S]-[ferredoxin] = a 2,3-bis-O-(geranylgeranyl)-sn-glycerol 1-phospholipid + 8 reduced 2[4Fe-4S]-[ferredoxin] + 16 H(+) [RHEA:54324]
